L-leucine biosynthesis in Methanococcus voltae A3

Class: Amino-acid biosynthesis. Proteins placed by automatic annotation (unreviewed entries).

Sub-pathway: L-leucine from 3-methyl-2-oxobutanoate
Step 2 of 4: 3-isopropylmalate dehydratase (EC 4.2.1.33). Genes: leuC (Mvol_1623, D7DR01)
  (2R,3S)-3-isopropylmalate = (2S)-2-isopropylmalate [RHEA:32287]
Step 4 of 4: branched-chain-amino-acid transaminase (EC 2.6.1.42). Genes: ilvE (Mvol_1333, D7DV29)
  L-valine + 2-oxoglutarate = 3-methyl-2-oxobutanoate + L-glutamate [RHEA:24813]
  L-leucine + 2-oxoglutarate = 4-methyl-2-oxopentanoate + L-glutamate [RHEA:18321]
  L-isoleucine + 2-oxoglutarate = (S)-3-methyl-2-oxopentanoate + L-glutamate [RHEA:24801]
